# Chromatin organisation > DNA methylation > RNA-directed DNA methylation (RdDM) pathway > downstream SUVH-DNAJ methylation reader complex > methylated DNA binding component SUVH1/3

Organism: Magnolia biondii
Source: MapMan bin assignment (PLAZA 5.0)

Genes assigned to this bin (2):
- MBI13_g45496_MAGBIO
- MBI19_g25013_MAGBIO

Identifier: 12.5.1.16.1
Parent bin: Chromatin organisation > DNA methylation > RNA-directed DNA methylation (RdDM) pathway > downstream SUVH-DNAJ methylation reader complex
